Organism: Mycobacteroides franklinii. Proteins placed by automatic annotation (unreviewed entries).

Sub-pathway: L-serine from 3-phospho-D-glycerate
Step 1 of 3: phosphoglycerate dehydrogenase (EC 1.1.1.95); 2-oxoglutarate reductase (EC 1.1.1.399). Genes: serA (CCUG63697_01554, A0A4V3A5K6)
  (2R)-3-phosphoglycerate + NAD(+) = 3-phosphooxypyruvate + NADH + H(+) [RHEA:12641]
  (R)-2-hydroxyglutarate + NAD(+) = 2-oxoglutarate + NADH + H(+) [RHEA:49612]
Step 2 of 3: phosphoserine transaminase (EC 2.6.1.52). Genes: serC (CCUG63697_04237, A0A4V3HUD0)
  O-phospho-L-serine + 2-oxoglutarate = 3-phosphooxypyruvate + L-glutamate [RHEA:14329]
  4-(phosphooxy)-L-threonine + 2-oxoglutarate = (R)-3-hydroxy-2-oxo-4-phosphooxybutanoate + L-glutamate [RHEA:16573]
Step 3 of 3: phosphoserine phosphatase (EC 3.1.3.3). Genes: serB_1 (CCUG63697_01639, A0A4R8R9M3)
  O-phospho-L-serine + H2O = L-serine + phosphate [RHEA:21208]
  O-phospho-D-serine + H2O = D-serine + phosphate [RHEA:24873]

Pathway: L-serine biosynthesis (amino-acid biosynthesis) in Mycobacteroides franklinii.
